LPS O-antigen biosynthesis in Pseudoalteromonas peptidolytica F12-50-A1

Class: Bacterial outer membrane biogenesis. Proteins placed by automatic annotation (unreviewed entries).

Member: dTDP-4-dehydrorhamnose reductase (EC 1.1.1.133). Genes: rfbD (PPEP_a4375, A0A8I0MY42)
  dTDP-beta-L-rhamnose + NADP(+) = dTDP-4-dehydro-beta-L-rhamnose + NADPH + H(+) [RHEA:21796]
Member: UDP-N-acetylglucosamine--undecaprenyl-phosphate N-acetylglucosaminephosphotransferase (EC 2.7.8.33). Genes: wecA (PPEP_a1707, A0A8I0MWN6), wecA (PPEP_a1713, A0A8I0MYD3)
  di-trans,octa-cis-undecaprenyl phosphate + UDP-N-acetyl-alpha-D-glucosamine = N-acetyl-alpha-D-glucosaminyl-di-trans,octa-cis-undecaprenyl diphosphate + UMP [RHEA:28090]
